# Ribosome - Corynebacterium geronticis
KEGG pathway cgk03010
Organism: Corynebacterium geronticis (Prokaryotes > Bacteria > Actinomycetota > Corynebacterium)
The steps and any description are KEGG's general ones. This genome's genes are matched to them by orthology.
Class: Genetic Information Processing > Translation

[Genes]
* CGERO_00655: 16S ribosomal RNA [K01977]
* CGERO_02180: 16S ribosomal RNA [K01977]
* CGERO_03180: 16S ribosomal RNA [K01977]
* CGERO_05195: 16S ribosomal RNA [K01977]
* CGERO_00665: 23S ribosomal RNA [K01980]
* CGERO_02185: 23S ribosomal RNA [K01980]
* CGERO_03185: 23S ribosomal RNA [K01980]
* CGERO_05200: 23S ribosomal RNA [K01980]
* CGERO_00670: 5S ribosomal RNA [K01985]
* CGERO_02190: 5S ribosomal RNA [K01985]
* CGERO_03190: 5S ribosomal RNA [K01985]
* CGERO_05205: 5S ribosomal RNA [K01985]
* rpsA (CGERO_05050): 30S ribosomal protein S1 [K02945]
* rpsB (CGERO_06915): 30S ribosomal protein S2 [K02967]
* rpsC (CGERO_09260): 30S ribosomal protein S3 [K02982]
* rpsD (CGERO_08850): 30S ribosomal protein S4 [K02986]
* rpsE (CGERO_08960): 30S ribosomal protein S5 [K02988]
* rpsF (CGERO_10495): 30S ribosomal protein S6 [K02990]
* rpsG (CGERO_09350): 30S ribosomal protein S7 [K02992]
* rpsH (CGERO_08975): 30S ribosomal protein S8 [K02994]
* rpsI (CGERO_08775): 30S ribosomal protein S9 [K02996]
* rpsJ (CGERO_09295): 30S ribosomal protein S10 [K02946]
* rpsK (CGERO_08855): 30S ribosomal protein S11 [K02948]
* rpsL (CGERO_09355): 30S ribosomal protein S12 [K02950]
* rpsM (CGERO_08860): 30S ribosomal protein S13 [K02952]
* rpsN (CGERO_03495): 30S ribosomal protein S14 [K02954]
* rpsO (CGERO_06635): 30S ribosomal protein S15 [K02956]
* rpsP (CGERO_06990): 30S ribosomal protein S16 [K02959]
* rpsQ (CGERO_09245): 30S ribosomal protein S17 [K02961]
* rpsR1 (CGERO_03490): 30S ribosomal protein S18 1 [K02963]
* rpsS (CGERO_09270): 30S ribosomal protein S19 [K02965]
* rpsT (CGERO_08120): 30S ribosomal protein S20 [K02968]
* rplA (CGERO_09495): 50S ribosomal protein L1 [K02863]
* rplB (CGERO_09275): 50S ribosomal protein L2 [K02886]
* rplC (CGERO_09290): 50S ribosomal protein L3 [K02906]
* rplD (CGERO_09285): 50S ribosomal protein L4 [K02926]
* rplE (CGERO_09090): 50S ribosomal protein L5 [K02931]
* rplF (CGERO_08970): 50S ribosomal protein L6 [K02933]
* rplI (CGERO_10485): 50S ribosomal protein L9 [K02939]
* rplJ (CGERO_09475): 50S ribosomal protein L10 [K02864]
* rplK (CGERO_09500): 50S ribosomal protein L11 [K02867]
* rplL (CGERO_09470): 50S ribosomal protein L7/L12 [K02935]
* rplM (CGERO_08780): 50S ribosomal protein L13 [K02871]
* rplN (CGERO_09100): 50S ribosomal protein L14 [K02874]
* rplO (CGERO_08950): 50S ribosomal protein L15 [K02876]
* rplP (CGERO_09255): 50S ribosomal protein L16 [K02878]
* rplQ (CGERO_08840): 50S ribosomal protein L17 [K02879]
* rplR (CGERO_08965): 50S ribosomal protein L18 [K02881]
* rplS (CGERO_06960): 50S ribosomal protein L19 [K02884]
* rplT (CGERO_05120): 50S ribosomal protein L20 [K02887]
* rplU (CGERO_08230): 50S ribosomal protein L21 [K02888]
* rplV (CGERO_09265): 50S ribosomal protein L22 [K02890]
* rplW (CGERO_09280): 50S ribosomal protein L23 [K02892]
* rplX (CGERO_09095): 50S ribosomal protein L24 [K02895]
* ctc (CGERO_03740): General stress protein CTC [K02897]
* rpmA (CGERO_08225): 50S ribosomal protein L27 [K02899]
* rpmB (CGERO_03505): 50S ribosomal protein L28 [K02902]
* rpmC (CGERO_09250): 50S ribosomal protein L29 [K02904]
* rpmD (CGERO_08955): 50S ribosomal protein L30 [K02907]
* rpmE2 (CGERO_03510): 50S ribosomal protein L31 type B [K02909]
* CGERO_03515: 50S ribosomal protein L32 [K02911]
* rpmG2 (CGERO_03500): 50S ribosomal protein L33 2 [K02913]
* rpmH (CGERO_10775): 50S ribosomal protein L34 [K02914]
* CGERO_05115: 50S ribosomal protein L35 [K02916]
* ykgO (CGERO_08590): 50S ribosomal protein L36 2 [K02919]
